# Phytohormone action > gibberellin > modification and degradation

Organism: Schrenkiella parvula
Source: MapMan bin assignment (PLAZA 5.0)

Phytohormone action > gibberellin > modification and degradation > gibberellin modification enzyme (ELA) (1):
- Sp2g22550

Phytohormone action > gibberellin > modification and degradation > SAM-dependent carboxyl methyltransferase (GAMT) (2):
Sp6g18150 Sp7g24330

Phytohormone action > gibberellin > modification and degradation > gibberellin-A12 hydration enzyme (GAS2) (1):
Sp4g18970

Phytohormone action > gibberellin > modification and degradation > gibberellin 2-oxidase (Ga2-Ox) (5):
- Sp1g01480
- Sp1g25910
- Sp1g34930
- Sp4g16810
- Sp5g33530

Identifier: 11.6.3
Parent bin: Phytohormone action > gibberellin
Child terms with annotated genes: Phytohormone action > gibberellin > modification and degradation > gibberellin modification enzyme (ELA) (1); Phytohormone action > gibberellin > modification and degradation > SAM-dependent carboxyl methyltransferase (GAMT) (2); Phytohormone action > gibberellin > modification and degradation > gibberellin-A12 hydration enzyme (GAS2) (1); Phytohormone action > gibberellin > modification and degradation > gibberellin 2-oxidase (Ga2-Ox) (5)
